Organism: Chara braunii
Source: MapMan bin assignment (PLAZA 5.0)

Genes assigned to this bin (1):
- CBR_g6594

MapMan bin: Protein homeostasis > ubiquitin-proteasome system > 26S proteasome > 19S regulatory particle > ATPase components > regulatory component RPT4
Identifier: 19.2.5.2.1.4
Parent bin: Protein homeostasis > ubiquitin-proteasome system > 26S proteasome > 19S regulatory particle > ATPase components
